PpGpp biosynthesis in Bacillus yapensis

Class: Purine metabolism. Proteins placed by automatic annotation (unreviewed entries).

Sub-pathway: ppGpp from GTP
Step 1 of 2: GTP diphosphokinase (EC 2.7.6.5). Genes: EKG37_06015 (A0A431WJF9)
  GTP + ATP = guanosine 3'-diphosphate 5'-triphosphate + AMP [RHEA:22088]

Not placed at a step:
Other members. Genes: EKG37_16415 (A0A3S0I6T0), EKG37_14320 (A0A3S0IDC8)
